EMBL GEMs Granulicella rosea DSM 18704: Anaplerotic Reactions
Organism: Granulicella rosea DSM 18704
4 reactions and 5 genes.
The model file names no subsystems; reactions are grouped by the subsystem or pathway that their identifiers have in BiGG, VMH, KEGG or MetaCyc, so a group may be only a fragment of its pathway.

1. Inorganic diphosphatase (PPA), EC 3.6.1.1
   H2O + Diphosphate => H+ + 2 Phosphate  (cytosol)
   Genes: WP_089408389.1 or WP_089409391.1 or WP_089410272.1

2. Inorganic triphosphatase (PPA2), EC 3.6.1.25
   H2O + Inorganic triphosphate => H+ + Phosphate + Diphosphate  (cytosol)
   Genes: WP_089409391.1

3. Phosphoenolpyruvate carboxylase (PPC), EC 4.1.1.31
   CO2 + H2O + Phosphoenolpyruvate => H+ + Oxaloacetate + Phosphate  (cytosol)
   Genes: WP_089406504.1

4. Phosphoenolpyruvate carboxykinase (PPCK), EC 4.1.1.49
   ATP + Oxaloacetate => ADP + CO2 + Phosphoenolpyruvate  (cytosol)
   Genes: WP_089410553.1